Pentose phosphate pathway in Methanosarcina vacuolata Z-761

Class: Carbohydrate degradation. Proteins placed by automatic annotation (unreviewed entries).

Sub-pathway: D-ribose 5-phosphate from D-ribulose 5-phosphate (non-oxidative stage)
Step 1 of 1: ribose-5-phosphate isomerase (EC 5.3.1.6). Genes: rpiA (MSVAZ_2100, A0A0E3Q6E1)
  aldehydo-D-ribose 5-phosphate = D-ribulose 5-phosphate [RHEA:14657]
